Ectoine biosynthesis in Tamilnaduibacter salinus

Class: Amine and polyamine biosynthesis. Proteins placed by automatic annotation (unreviewed entries).

Sub-pathway: L-ectoine from L-aspartate 4-semialdehyde
Step 2 of 3: diaminobutyrate acetyltransferase (EC 2.3.1.178). Genes: ectA (CF392_06230, A0A2A2I3R2)
  L-2,4-diaminobutanoate + acetyl-CoA = (2S)-4-acetamido-2-aminobutanoate + CoA + H(+) [RHEA:16901]
Step 3 of 3: ectoine synthase (EC 4.2.1.108). Genes: ectC (CF392_13035, A0A2A2HZE2)
  (2S)-4-acetamido-2-aminobutanoate = L-ectoine + H2O [RHEA:17281]
